# Cell cycle organisation > organelle division

Organism: Prasinoderma coloniale
Source: MapMan bin assignment (PLAZA 5.0)

Cell cycle organisation > organelle division > plastid division (18):
PRCOL_00006328, PRCOL_00000956, PRCOL_00001755, PRCOL_00001217, PRCOL_00000676, PRCOL_00006233, PRCOL_00004130, PRCOL_00005365, PRCOL_00001244, PRCOL_00000238, PRCOL_00000745, PRCOL_00000982, PRCOL_00000444, PRCOL_00002637, PRCOL_00003950, PRCOL_00002248, PRCOL_00000058, PRCOL_00003060

Cell cycle organisation > organelle division > mitochondrion and peroxisome division (2):
PRCOL_00001753, PRCOL_00002026

Identifier: 13.6
Parent bin: Cell cycle organisation
Child terms with annotated genes: Cell cycle organisation > organelle division > plastid division (18); Cell cycle organisation > organelle division > mitochondrion and peroxisome division (2)
